A KEGG organism pathway
Organism: Abyssibius alkaniclasticus (Prokaryotes > Bacteria > Alphaproteobacteria > Abyssibius)
The steps and any description are KEGG's general ones. This genome's genes are matched to them by orthology.
Only part of this genome's gene assignments is listed here.

## Reactions
- D-Glucose 1-phosphate <=> D-Glucose 6-phosphate (R08639, EC 5.4.2.2). Catalysed by phosphomannomutase / phosphoglucomutase: LGT41_0015380.
- D-Glucose 6-phosphate <=> D-Fructose 6-phosphate (R00771, EC 5.3.1.9). Catalysed by glucose-6-phosphate isomerase: pgi (LGT41_0003295).
- Maltose => D-Glucose. Maltose + H2O <=> 2 D-Glucose (R00028, EC 3.2.1.20). Catalysed by alpha-glucosidase: LGT41_0015495.
- Sucrose => D-Glucose + D-Fructose. Sucrose + H2O <=> D-Fructose + D-Glucose (R00801, EC 3.2.1.20). Catalysed by alpha-glucosidase: LGT41_0015495.

Name of this pathway: Starch and sucrose metabolism - Abyssibius alkaniclasticus
KEGG pathway aalk00500
Class: Metabolism > Carbohydrate metabolism
